One subsystem of 16bestgem Saccharina japonica, a genome-scale metabolic model of Saccharina japonica: 3 reactions and 8 genes.

1. CTP:choline-phosphate cytidylyltransferase
   CTP + phosphocholine + H+ → CDP-choline + diphosphate  (cytosol)
   Genes: (SJ13937) or (SJ19268)

2. diacylglycerol cholinephosphotransferase
   a 1,2-diacyl-sn-glycerol + CDP-choline ⇌ a phosphatidylcholine + CMP + H+  (cytosol)
   Genes: (SJ07612) or (SJ20423) or (SJ06171) or (SJ07287) or (SJ19317)

3. N-acylphosphatidylethanolamine-specific phospholipase D
   a phosphatidylcholine + H2O → a phosphatidate + choline + H+  (cytosol)
   Genes: SJ08019

Subsystem: choline biosynthesis III